# Salmonella enterica subsp. enterica serovar Enteritidis str. EC20121179

Carbohydrate-active enzymes of this genome, by CAZy family (locus or protein name [GenBank protein]).
Taxonomy ID: 1412596
Lineage: cellular organisms; Bacteria; Pseudomonadati; Pseudomonadota; Gammaproteobacteria; Enterobacterales; Enterobacteriaceae; Salmonella; Salmonella enterica; Salmonella enterica subsp. enterica; Salmonella enterica subsp. enterica serovar Enteritidis
Glycoside Hydrolases (GH) in 54 proteins; GlycosylTransferases (GT) in 59 proteins; Carbohydrate Esterases (CE) in 3 proteins; Carbohydrate-Binding Modules (CBM) in 14 proteins

GH1 (2): AV74_14790 [AHO15334.1]; AV74_00040 [AHO12949.1]
GH3 (2): AV74_14765 [AHO15329.1]; AV74_04345 [AHO13645.1]
GH4 (2): AV74_04770 [AHO13717.1]; AV74_14635 [AHO15310.1]
GH8 (1): AV74_20735 [AHO16267.1]
GH13 (5): AV74_08590 [AHO14337.1]; AV74_01690 [AHO13215.1]; AV74_09390 (MalS) [AHO14465.1]; AV74_21680 (partial) [AHO16406.1]; AV74_02405 (fragment) [AHO17504.1]
GH18+CBM5 (1): AV74_17000 [AHO15685.1]
GH19 (2): AV74_20475 [AHO16221.1]; AV74_00875 (fragment) [AHO13080.1]
GH19+CBM73 (1): AV74_12475 [AHO14967.1]
GH23 (6): AV74_19490 (EmtA) [AHO16074.1]; AV74_11285 [AHO14786.1]; AV74_14705 [AHO15321.1]; AV74_10195 [AHO14607.1]; AV74_01970 (MltC) [AHO13257.1]; AV74_01860 (fragment) [AHO17502.1]
GH23+CBM50+CBM50 (1): AV74_00525 (fragment) [AHO13029.1]
GH24 (2): AV74_15450 (fragment) [AHO15437.1]; AV74_14135 [AHO15223.1]
GH31 (4): AV74_15475 [AHO15441.1]; AV74_03820 [AHO13559.1]; AV74_09455 (fragment) [AHO14475.1]; AV74_33540 [AMJ20484.1]
GH33 (1): AV74_19940 [AHO16146.1]
GH37 (3): AV74_15460 (TreF) [AHO15439.1]; AV74_13405 (TreA) (fragment) [AHO15115.1]; AV74_28135 (short fragment) [AHO17300.1]
GH43 (1): AV74_04075 [AHO13601.1]
GH73 (2): AV74_11020 (FlgJ) [AHO14740.1]; AV74_24280 [AHO16791.1]
GH77 (3): AV74_24025 (MalQ) (fragment) [AHO16754.1]; AV74_24670 (fragment) [AHO16851.1]; AV74_33350 (MalQ) [AMJ20445.1]
GH102 (1): AV74_00110 (MltA) [AHO12961.1]
GH103 (1): AV74_21530 [AHO16382.1]
GH105 (1): AV74_02975 [AHO13420.1]
GH108 (2): AV74_22485 [AHO16527.1]; AV74_13845 [AHO15183.1]
GH127 (1): AV74_15180 [AHO15393.1]
GH186 (2): AV74_07085 (MdoG) [AHO14093.1]; AV74_01455 (MdoD) [AHO13176.1]
GHnc (1): AV74_03470 [AHO13500.1]
GT1 (1): AV74_22390 [AHO16517.1]
GT2 (12): AV74_11700 [AHO14847.1]; AV74_07090 [AHO14094.1]; AV74_12430 (BcsA) [AHO14960.1]; AV74_13220 [AHO15084.1]; AV74_08875 [AHO14380.1]; AV74_13015 [AHO15055.1]; AV74_17420 [AHO15747.1]; AV74_25775 (short fragment) [AHO17011.1]; AV74_19040 (fragment) [AHO16003.1]; AV74_25330 (fragment) [AHO16944.1]; AV74_32485 [AMJ20277.1]; AV74_33495 [AMJ20474.1]
GT4 (12): AV74_21110 [AHO16319.1]; AV74_13245 [AHO15089.1]; AV74_26725 (fragment) [AHO17137.1]; AV74_28400 (fragment) [AHO17325.1]; AV74_28875 (fragment) [AHO17363.1]; AV74_10305 (fragment) [AHO14626.1]; AV74_29035 (fragment) [AHO17372.1]; AV74_25860 (fragment) [AHO17606.1]; AV74_30130 (fragment) [AHO17748.1]; AV74_33525 [AMJ20480.1]; AV74_33520 [AMJ20479.1]; AV74_32480 [AMJ20276.1]
GT5 (1): AV74_20710 (GlgA) [AHO16262.1]
GT8 (8): AV74_24100 (fragment) [AHO16766.1]; AV74_29020 (fragment) [AHO17371.1]; AV74_29340 (fragment) [AHO17403.1]; AV74_29400 (fragment) [AHO17408.1]; AV74_28370 (fragment) [AHO17671.1]; AV74_30640 (fragment) [AHO17786.1]; AV74_33515 [AMJ20478.1]; AV74_33510 [AMJ20477.1]
GT9 (3): AV74_24205 [AHO16781.1]; AV74_15640 [AHO15468.1]; AV74_10300 [AHO14625.1]
GT19 (1): AV74_14740 (LpxB) [AHO15326.1]
GT20 (1): AV74_05100 [AHO13769.1]
GT26 (1): AV74_05700 [AHO13867.1]
GT28 (1): AV74_02900 (MurG) [AHO13408.1]
GT30 (1): AV74_10295 [AHO14624.1]
GT35 (3): AV74_20715 [AHO16263.1]; AV74_09995 [AHO14570.1]; AV74_30690 (fragment) [AHO17790.1]
GT51 (5): AV74_01540 (MtgA) [AHO13191.1]; AV74_16075 (MrcB) [AHO15539.1]; AV74_16115 (MrcA) [AHO15544.1]; AV74_28145 (fragment) [AHO17301.1]; AV74_32765 [AMJ20339.1]
GT56 (1): AV74_05690 [AHO13865.1]
GT73 (1): AV74_33505 [AMJ20476.1]
GT83 (1): AV74_13000 (ArnT) [AHO15052.1]
GT119 (2): AV74_22865 [AHO16582.1]; AV74_02745 [AHO13384.1]
GT120 (1): AV74_05695 [AHO13866.1]
GT121 (1): AV74_33500 [AMJ20475.1]
GTnc (2): AV74_11690 [AHO14845.1]; AV74_33935 [AMJ20552.1]
CE8 (1): AV74_11120 [AHO14759.1]
CE9 (1): AV74_11580 (NagA) [AHO14826.1]
CE11 (1): AV74_02930 (LpxC) [AHO13414.1]
CBM34 (1): AV74_18650 (fragment) [AHO17557.1]
CBM34+GH13 (1): AV74_31235 [AMJ20053.1]
CBM48+GH13 (5): AV74_02410 [AHO13329.1]; AV74_04895 [AHO13738.1]; AV74_10360 (fragment) [AHO14634.1]; AV74_32100 [AMJ20202.1]; AV74_04900 [AMJ20450.1]
CBM50 (4): AV74_10580 [AHO14668.1]; AV74_23310 [AHO16648.1]; AV74_04465 [AHO13664.1]; AV74_32970 (NlpD) [AMJ20374.1]